Organism: Geomicrobium halophilum. Proteins placed by automatic annotation (unreviewed entries).

Member: N-acetylmuramic acid 6-phosphate etherase (EC 4.2.1.126). Genes: murQ (HNR44_002514, A0A841PVX5)
  N-acetyl-D-muramate 6-phosphate + H2O = N-acetyl-D-glucosamine 6-phosphate + (R)-lactate [RHEA:26410]

Pathway: N-acetylmuramate degradation (amino-sugar metabolism) in Geomicrobium halophilum.
